Sesquiterpenoid and triterpenoid biosynthesis - Halorhabdus utahensis
KEGG pathway hut00909
Organism: Halorhabdus utahensis (Prokaryotes > Archaea > Methanobacteriota > Halorhabdus)
Projected from a reference pathway through KEGG orthologs, so not all of it need apply to this organism.
Only part of this genome's gene assignments is listed here.
Class: Metabolism > Metabolism of terpenoids and polyketides

Reactions:
trans,trans-Farnesyl diphosphate => Presqualene diphosphate. 2 trans,trans-Farnesyl diphosphate <=> Diphosphate + Presqualene diphosphate (R00702, EC 2.5.1.21). Catalysed by farnesyl-diphosphate farnesyltransferase: Huta_0934.
Presqualene diphosphate => Squalene. Presqualene diphosphate + NADPH + H+ <=> Diphosphate + Squalene + NADP+ (R02872, EC 2.5.1.21). Catalysed by farnesyl-diphosphate farnesyltransferase: Huta_0934.
